A KEGG organism pathway
Organism: Mogibacterium diversum (Prokaryotes > Bacteria > Clostridia > Mogibacterium)
The steps and any description are KEGG's general ones. This genome's genes are matched to them by orthology.

Genes:
  C5Q96_02615: DNA mismatch repair protein MutS [K03555]
  C5Q96_01660: endonuclease MutS2 [K07456]
  C5Q96_02610: hypothetical protein [K03572]
  C5Q96_08455: restriction endonuclease [K03573]
  C5Q96_00470: ATP-binding protein [K03657; EC 5.6.2.4]
  xseA (C5Q96_02640): exodeoxyribonuclease VII large subunit [K03601; EC 3.1.11.6]
  xseB (C5Q96_02635): exodeoxyribonuclease VII small subunit [K03602; EC 3.1.11.6]
  recJ (C5Q96_00535): single-stranded-DNA-specific exonuclease RecJ [K07462; EC 3.1.-.-]
  C5Q96_07600: single-stranded DNA-binding protein [K03111]
  C5Q96_06745: single-stranded DNA-binding protein [K03111]
  C5Q96_04720: DNA polymerase III subunit alpha [K02337; EC 2.7.7.7]
  C5Q96_03300: PolC-type DNA polymerase III [K03763; EC 2.7.7.7]
  dnaN (C5Q96_07490): DNA polymerase III subunit beta [K02338; EC 2.7.7.7]
  C5Q96_06015: hypothetical protein [K02343; EC 2.7.7.7]
  holA (C5Q96_01945): DNA polymerase III subunit delta [K02340; EC 2.7.7.7]
  C5Q96_04810: hypothetical protein [K02341; EC 2.7.7.7]
  C5Q96_00475: DNA ligase (NAD(+)) LigA [K01972; EC 6.5.1.2]
  C5Q96_07025: DNA methyltransferase [K06223; EC 2.1.1.72]

The pathway described above: Mismatch repair - Mogibacterium diversum
KEGG pathway mdv03430
Class: Genetic Information Processing > Replication and repair
